AGORA2 Faecalibacterium prausnitzii A2 165: CoA synthesis
Organism: Faecalibacterium prausnitzii A2 165
10 reactions and 11 genes.

- 2-Dehydropantoate ⇌ 3-methyl-2-oxobutanoate + formaldehyde in the cytosol. 2 dehydropantoate formaldehyde lyase 3 methyl 2 oxobutanoate forming, encoded by g.1372.peg.511.
- apoprotein + CoA → acyl carrier protein + H+ + adenosine 3,5-bismonophosphate(4-) in the cytosol. acyl-carrier protein synthase (EC 2.7.8.7), encoded by g.1372.peg.1041 or g.1372.peg.2274.
- 2-Dehydropantoate + H+ + NADPH → NADP+ + (R)-Pantoate in the cytosol. 2-dehydropantoate 2-reductase (EC 1.1.1.169), encoded by 411483.3.1644.peg or 411483.3.814.peg.
- ATP + (R)-Pantothenate → D-4-Phosphopantothenate + ADP + H+ in the cytosol. Pantothenate Kinase (EC 2.7.1.33), encoded by 411483.3.278_9.peg or 411483.3.793_9.peg.
- D-4-Phosphopantothenate + ATP + L-cysteine → N-((R)-4-Phosphopantothenoyl)-L-cysteine + AMP + H+ + Diphosphate in the cytosol. Phosphopantothenate-Cysteine Ligase (EC 6.3.2.-, 6.3.2.5), encoded by 411483.3.peg.794.
- N-((R)-4-Phosphopantothenoyl)-L-cysteine + H+ → CO2 + Pantetheine 4-phosphate in the cytosol. Phosphopantothenoylcysteine Decarboxylase (EC 4.1.1.36), encoded by 411483.3.794.peg.
- ATP + H+ + Pantetheine 4-phosphate → Dephospho-CoA + Diphosphate in the cytosol. Phosphopantetheine Adenylyltransferase (Ec 2.7.7.3), encoded by 411483.3.1548_15.peg.
- ATP + Dephospho-CoA → ADP + CoA + H+ in the cytosol. Dephospho Coenzyme A Kinase (EC 2.7.1.24), encoded by 411483.3.1046_12.peg.
- ATP + pantetheine ⇌ ADP + H+ + Pantetheine 4-phosphate in the cytosol. ATP:Pantothenate 4-Phosphotransferase (EC 2.7.1.33), encoded by 411483.3.278_9.peg or 411483.3.793_9.peg.
- D-4-Phosphopantothenate + CTP + L-cysteine → N-((R)-4-Phosphopantothenoyl)-L-cysteine + CMP + H+ + Diphosphate in the cytosol. (R)-4-Phosphopantothenate:L-Cysteine Ligase Ec:6.3.2.5, encoded by 411483.3.794.peg.